Fatty acid biosynthesis in Haematobacter genomosp. 1

Class: Lipid metabolism. Proteins placed by automatic annotation (unreviewed entries).

Member: enoyl-[acyl-carrier-protein] reductase (NADH) (EC 1.3.1.9). Genes: CDV49_19160 (A0A212A6F5), CDV49_09160 (A0A212ACF7)
  a 2,3-saturated acyl-[ACP] + NAD(+) = a (2E)-enoyl-[ACP] + NADH + H(+) [RHEA:10240]
Member: beta-ketoacyl-[acyl-carrier-protein] synthase III (EC 2.3.1.180). Genes: fabH (CDV49_09620, A0A212ABS8)
  malonyl-[ACP] + acetyl-CoA + H(+) = 3-oxobutanoyl-[ACP] + CO2 + CoA [RHEA:12080]
Member: 3-hydroxyacyl-[acyl-carrier-protein] dehydratase (EC 4.2.1.59). Genes: CDV49_19170 (A0A212A6A8)
  a (3R)-hydroxyacyl-[ACP] = a (2E)-enoyl-[ACP] + H2O [RHEA:13097]
Member: 3-oxoacyl-[acyl-carrier-protein] reductase (EC 1.1.1.100). Genes: CDV49_09520 (A0A212ABT7)
  a (3R)-hydroxyacyl-[ACP] + NADP(+) = a 3-oxoacyl-[ACP] + NADPH + H(+) [RHEA:17397]
Member: beta-ketoacyl-[acyl-carrier-protein] synthase I (EC 2.3.1.41); beta-ketoacyl-[acyl-carrier-protein] synthase II (EC 2.3.1.179). Genes: fabF (CDV49_15030, A0A212A8X9)
  a fatty acyl-[ACP] + malonyl-[ACP] + H(+) = a 3-oxoacyl-[ACP] + holo-[ACP] + CO2 [RHEA:22836]
  (9Z)-hexadecenoyl-[ACP] + malonyl-[ACP] + H(+) = 3-oxo-(11Z)-octadecenoyl-[ACP] + holo-[ACP] + CO2 [RHEA:55040]
Other members. Genes: acpP (CDV49_09525, A0A212ABV7), CDV49_05120 (A0A212AEE7), accB (CDV49_03820, A0A212AEW5)
